# Fructose and mannose metabolism - Gloeophyllum trabeum
KEGG pathway gtr00051
Organism: Gloeophyllum trabeum (Eukaryotes > Fungi > Basidiomycetes > Agaricomycetes)
Genes are placed on KEGG's reference pathway by orthology. The organism may not use every step.
Class: Metabolism > Carbohydrate metabolism

[GDP-Man biosynthesis, Man => GDP-Man (module M01015, complete in this genome)]
1) D-Mannose => D-Mannose 6-phosphate. ATP + D-Mannose <=> ADP + D-Mannose 6-phosphate (R01326, EC 2.7.1.1). Catalysed by hexokinase: GLOTRDRAFT_141263, GLOTRDRAFT_55623.
2) D-Mannose 6-phosphate <=> D-Mannose 1-phosphate (R01818, EC 5.4.2.8). Catalysed by phosphomannomutase: GLOTRDRAFT_59614.
3) D-Mannose 1-phosphate => GDP-mannose. GTP + D-Mannose 1-phosphate <=> Diphosphate + GDP-mannose (R00885, EC 2.7.7.13). Catalysed by mannose-1-phosphate guanylyltransferase: GLOTRDRAFT_110659.

[GDP-L-Fuc biosynthesis, GDP-Man => GDP-L-Fuc (module M01016, complete in this genome)]
1) GDP-mannose => GDP-4-dehydro-6-deoxy-D-mannose. GDP-mannose <=> GDP-4-dehydro-6-deoxy-D-mannose + H2O (R00888, EC 4.2.1.47). Catalysed by GDPmannose 4,6-dehydratase: GLOTRDRAFT_109975.
2) GDP-4-dehydro-6-deoxy-D-mannose => GDP-L-fucose. GDP-L-fucose + NADP+ <=> GDP-4-dehydro-6-deoxy-D-mannose + NADPH + H+ (R05692, EC 1.1.1.271). Catalysed by GDP-L-fucose synthase: GLOTRDRAFT_80951.

[Further reactions]
  D-Fructose 6-phosphate <=> D-Mannose 6-phosphate. D-Mannose 6-phosphate <=> D-Fructose 6-phosphate (R00772, EC 5.3.1.8). Catalysed by mannose-6-phosphate isomerase: GLOTRDRAFT_121182, GLOTRDRAFT_71397.
  D-Fructose => D-Fructose 6-phosphate. ATP + D-Fructose <=> ADP + D-Fructose 6-phosphate (R00760, EC 2.7.1.1). Catalysed by hexokinase: GLOTRDRAFT_141263, GLOTRDRAFT_55623.
  D-Fructose 6-phosphate => D-Fructose 1,6-bisphosphate. ATP + D-Fructose 6-phosphate <=> ADP + D-Fructose 1,6-bisphosphate (R00756, EC 2.7.1.11). Catalysed by 6-phosphofructokinase 1: GLOTRDRAFT_77972.
  D-Fructose 1,6-bisphosphate => D-Fructose 6-phosphate. D-Fructose 1,6-bisphosphate + H2O <=> D-Fructose 6-phosphate + Orthophosphate (R00762, EC 3.1.3.11). Catalysed by fructose-1,6-bisphosphatase I: GLOTRDRAFT_110033.
  D-Fructose 1,6-bisphosphate <=> D-Glyceraldehyde 3-phosphate. D-Fructose 1,6-bisphosphate <=> Glycerone phosphate + D-Glyceraldehyde 3-phosphate (R01068, EC 4.1.2.13). Catalysed by fructose-bisphosphate aldolase, class I: GLOTRDRAFT_117013, GLOTRDRAFT_129944; fructose-bisphosphate aldolase, class II: GLOTRDRAFT_64962, GLOTRDRAFT_82465.
  D-Glyceraldehyde 3-phosphate <=> Glycerone phosphate (R01015, EC 5.3.1.1). Catalysed by triosephosphate isomerase (TIM): GLOTRDRAFT_65992.
  beta-D-Fructose 2,6-bisphosphate => D-Fructose 6-phosphate. beta-D-Fructose 2,6-bisphosphate + H2O <=> D-Fructose 6-phosphate + Orthophosphate (R00763, EC 3.1.3.46). Catalysed by 6-phosphofructo-2-kinase / fructose-2,6-biphosphatase 2: GLOTRDRAFT_114591; 6-phosphofructo-2-kinase / fructose-2,6-biphosphatase 4: GLOTRDRAFT_64865.
  D-Fructose 1-phosphate <=> Glycerone phosphate + D-Glyceraldehyde (R02568, EC 4.1.2.13). Catalysed by fructose-bisphosphate aldolase, class I: GLOTRDRAFT_117013, GLOTRDRAFT_129944; fructose-bisphosphate aldolase, class II: GLOTRDRAFT_64962, GLOTRDRAFT_82465.
  D-Glyceraldehyde => D-Glyceraldehyde 3-phosphate. ATP + D-Glyceraldehyde <=> ADP + D-Glyceraldehyde 3-phosphate (R01059, EC 2.7.1.28). Catalysed by triose/dihydroxyacetone kinase / FAD-AMP lyase (cyclizing): GLOTRDRAFT_74971, GLOTRDRAFT_96970.
  1,4-beta-D-Mannan => D-Mannose. 1,4-beta-D-Mannan + (n-1) H2O <=> n D-Mannose (R01332, EC 3.2.1.78). Catalysed by mannan endo-1,4-beta-mannosidase: GLOTRDRAFT_110405, GLOTRDRAFT_114574, GLOTRDRAFT_118009, GLOTRDRAFT_135369.
  L-Rhamnofuranose => L-Rhamnono-1,4-lactone. L-Rhamnofuranose + NAD+ <=> L-Rhamnono-1,4-lactone + NADH + H+ (R03942, EC 1.1.1.173). Catalysed by L-rhamnose 1-dehydrogenase: GLOTRDRAFT_53059.
  D-Sorbitol <=> D-Fructose. D-Sorbitol + NAD+ <=> D-Fructose + NADH + H+ (R00875, EC 1.1.1.14). Catalysed by L-iditol 2-dehydrogenase: GLOTRDRAFT_122914.
  L-Sorbose => D-Sorbitol. D-Sorbitol + NADP+ <=> L-Sorbose + NADPH + H+ (R07346, EC 1.1.1.289). Catalysed by sorbose reductase: GLOTRDRAFT_108403, GLOTRDRAFT_133516.
  L-Fuconate => 2-Dehydro-3-deoxy-L-fuconate. L-Fuconate <=> 2-Dehydro-3-deoxy-L-fuconate + H2O (R03688, EC 4.2.1.68). Catalysed by L-fuconate dehydratase: GLOTRDRAFT_112137.
  L-Rhamnose => L-Rhamnono-1,4-lactone. L-Rhamnose + NADP+ <=> L-Rhamnono-1,4-lactone + NADPH + H+ (R10788, EC 1.1.1.377, 1.1.1.378). Catalysed by L-rhamnose 1-dehydrogenase: GLOTRDRAFT_53059.
  L-Rhamnose => L-Rhamnono-1,4-lactone. L-Rhamnose + NAD+ <=> L-Rhamnono-1,4-lactone + NADH + H+ (R10995, EC 1.1.1.378). Catalysed by L-rhamnose 1-dehydrogenase: GLOTRDRAFT_53059.

[Modules complete in this genome]
  GDP-L-Fuc biosynthesis, GDP-Man => GDP-L-Fuc (M01016)
  GDP-Man biosynthesis, Man => GDP-Man (M01015)
  GDP-Man biosynthesis, Fru-6P => GDP-Man (M01000)
